superpathway of phospholipid biosynthesis II (plants)

Organism: Kalanchoe laxiflora
Source: KlaxifloraCyc enzyme list, placed on PMN pathways by enzyme name (computationally predicted pathway/genome database)

Identifier: PHOSLIPSYN2-PWY
Synonyms: phosphoglyceride biosynthesis
Pathway class: Phospholipid Biosynthesis
Evidence in the reference record: author statement

Summary (from the reference record of this pathway):
Phospholipids are the major structural components of biological membranes. Some phospholipids (i.e. phosphatidylinositol) also serve as important lipid-signaling molecules. In plants, phospholipids predominate extra-chloroplast membranes including the plasma membrane, mitochondria membrane, endoplasmic reticulum, and microsomal membrane, with phosphatidylcholine and phosphatidylethanolamine being the major constituents. On the other hand, glycolipids predominate chloroplast envolope and thylakoid membranes. Phosphatidylglycerol is the only phospholipid found in chloroplast thylakoids, and is critical for the structural and functional integrity of the thylakoid membranes. Phospholipids are mostly synthesized in the endoplasmic reticulum membrane. Once synthesized, they are transported to other phospholipid containing membranes. However, genetic and biochemical evidence has demonstrated that phosphatidylglycerol can be synthesized in the plastids[PMID 16774646]. In addition, mitochondria also contain enzymes for phospholipid synthesis, thus we cannot rule out the possibility that phospholipids can be synthesized there.

Reaction steps:
[CDP-diacylglycerol biosynthesis I]
1. glycerone phosphate + NAD(P)H + H+ => sn-glycerol 3-phosphate + NAD(P)+ (EC 1.1.1.94; GLYC3PDEHYDROGBIOSYN-RXN)
   no enzyme is linked to this step in the database
2. an acyl-CoA + sn-glycerol 3-phosphate => a 2-lysophosphatidate + coenzyme A (EC 2.3.1.15; RXN-1381)
   enzyme: acyl-CoA:sn-glycerol-3-phosphate 1-O-acyltransferase, encoded by Kalax.0080s0017, Kalax.0045s0155, Kalax.0665s0007, Kalax.0105s0089, Kalax.0105s0088, Kalax.0170s0006, Kalax.0486s0006, Kalax.1172s0007, Kalax.0118s0084, Kalax.0118s0085, Kalax.0456s0010, Kalax.1038s0007, Kalax.0771s0001, Kalax.0273s0049, Kalax.0009s0222, Kalax.0355s0034, Kalax.0945s0009, Kalax.0434s0009, Kalax.0211s0032, Kalax.0054s0044, Kalax.0606s0007, Kalax.0551s0015, Kalax.0011s0089, Kalax.0170s0004, Kalax.0210s0007, Kalax.0474s0012, Kalax.0600s0014, Kalax.0600s0015, Kalax.0600s0017, Kalax.0015s0130, Kalax.0210s0068, Kalax.0002s0186, Kalax.0170s0005, Kalax.2443s0001
3. an acyl-CoA + a 2-lysophosphatidate => a phosphatidate + coenzyme A (EC 2.3.1.51; RXN-1623)
   enzyme: acyl-CoA:1-acyl-sn-glycerol-3-phosphate 2-O-acyltransferase, encoded by Kalax.0313s0007, Kalax.0273s0033, Kalax.0204s0028, Kalax.0060s0009, Kalax.1041s0002, Kalax.0287s0006, Kalax.0165s0011, Kalax.0155s0031, Kalax.0606s0024, Kalax.0011s0155, Kalax.0751s0015, Kalax.0209s0027, Kalax.0017s0190, Kalax.0234s0048
4. CTP + a phosphatidate + H+ => a CDP-diacylglycerol + diphosphate (EC 2.7.7.41; CDPDIGLYSYN-RXN)
   enzyme: CTP:phosphatidate cytidyltransferase, encoded by Kalax.0261s0015, Kalax.1302s0005, Kalax.0570s0007, Kalax.0060s0027, Kalax.0016s0112, Kalax.0179s0082, Kalax.0066s0025, Kalax.0187s0031, Kalax.1537s0005, Kalax.0474s0017
[phosphatidylglycerol biosynthesis II (non-plastidic)]
5. a CDP-diacylglycerol + sn-glycerol 3-phosphate => CMP + a phosphatidylglycerophosphate + H+ (EC 2.7.8.5; PHOSPHAGLYPSYN-RXN)
   enzyme: phosphatidylglycerophosphate synthase, encoded by Kalax.0738s0012, Kalax.0131s0039, Kalax.0183s0025, Kalax.0741s0009
6. a phosphatidylglycerophosphate + H2O => a phosphatidylglycerol + phosphate (EC 3.1.3.27; PGPPHOSPHA-RXN)
   enzyme: phosphatidylglycerophosphatase, encoded by Kalax.0456s0008, Kalax.0551s0017
[CDP-diacylglycerol biosynthesis II]
7. an acyl-[acyl-carrier protein] + sn-glycerol 3-phosphate => a 2-lysophosphatidate + a soluble [acyl-carrier protein] (EC 2.3.1.15; RXN-10462)
   enzyme: acyl-acp:sn-glycerol-3-phosphate 1-O-acyltransferase, encoded by Kalax.0080s0017, Kalax.0045s0155, Kalax.0665s0007, Kalax.0105s0089, Kalax.0105s0088, Kalax.0170s0006, Kalax.0486s0006, Kalax.1172s0007, Kalax.0118s0084, Kalax.0118s0085, Kalax.0456s0010, Kalax.1038s0007, Kalax.0771s0001, Kalax.0273s0049, Kalax.0009s0222, Kalax.0355s0034, Kalax.0945s0009, Kalax.0434s0009, Kalax.0211s0032, Kalax.0054s0044, Kalax.0606s0007, Kalax.0551s0015, Kalax.0011s0089, Kalax.0170s0004, Kalax.0210s0007, Kalax.0474s0012, Kalax.0600s0014, Kalax.0600s0015, Kalax.0600s0017, Kalax.0015s0130, Kalax.0210s0068, Kalax.0002s0186, Kalax.0170s0005, Kalax.2443s0001
   follows step 1
8. a 2-lysophosphatidate + an acyl-[acyl-carrier protein] => a phosphatidate + a soluble [acyl-carrier protein] (EC 2.3.1.51; 1-ACYLGLYCEROL-3-P-ACYLTRANSFER-RXN)
   no enzyme is linked to this step in the database
[phosphatidylethanolamine biosynthesis II]
9. H+ + L-serine => ethanolamine + CO2 (EC 4.1.1; RXN-5641)
   no enzyme is linked to this step in the database
10. ethanolamine + ATP => H+ + O-phosphoethanolamine + ADP (EC 2.7.1.82; ETHANOLAMINE-KINASE-RXN)
   enzyme: ethanolamine kinase, encoded by Kalax.0045s0127, Kalax.0830s0005, Kalax.0435s0032, Kalax.0032s0146, Kalax.0468s0006, Kalax.0334s0032, Kalax.0394s0005, Kalax.1275s0001, Kalax.0508s0015, Kalax.0210s0046, Kalax.0845s0006, Kalax.0210s0040, Kalax.0272s0011
11. H+ + O-phosphoethanolamine + CTP => CDP-ethanolamine + diphosphate (EC 2.7.7.14; 2.7.7.14-RXN)
   enzyme: ethanolamine-phosphate cytidylyltransferase, encoded by Kalax.0449s0002, Kalax.1226s0003, Kalax.1088s0006, Kalax.0288s0004
12. a 1,2-diacyl-sn-glycerol + CDP-ethanolamine => a phosphatidylethanolamine + CMP + H+ (EC 2.7.8.1; ETHANOLAMINEPHOSPHOTRANSFERASE-RXN)
   enzyme: 1,2-diacyl-sn-glycerol ethanolaminephosphotransferase, encoded by Kalax.0009s0159, Kalax.0442s0003
[phosphatidylserine and phosphatidylethanolamine biosynthesis I]
13. a CDP-diacylglycerol + L-serine => CMP + a phosphatidylserine + H+ (EC 2.7.8.8; PHOSPHASERSYN-RXN)
   enzyme: phosphatidylserine synthase, encoded by Kalax.0089s0073, Kalax.0051s0049, Kalax.0499s0019, Kalax.0037s0135
14. a phosphatidylserine + H+ => a phosphatidylethanolamine + CO2 (EC 4.1.1.65; PHOSPHASERDECARB-RXN)
   enzyme: phosphatidylserine decarboxylase, encoded by Kalax.0006s0247, Kalax.0414s0026, Kalax.0769s0007, Kalax.0184s0006, Kalax.0021s0019
[phosphatidylcholine biosynthesis I]
15. choline + ATP => H+ + phosphocholine + ADP (EC 2.7.1.32; CHOLINE-KINASE-RXN)
   enzyme: choline kinase, encoded by Kalax.0830s0005, Kalax.0435s0032, Kalax.1275s0001, Kalax.0508s0015
16. H+ + phosphocholine + CTP => CDP-choline + diphosphate (EC 2.7.7.15; 2.7.7.15-RXN)
   enzyme: CTP:phosphocholine cytidylyltransferase, encoded by Kalax.0436s0010, Kalax.0031s0041
17. a 1,2-diacyl-sn-glycerol + CDP-choline => a phosphatidylcholine + CMP + H+ (EC 2.7.8.2; RXN-5781)
   enzyme: diacylglycerol cholinephosphotransferase, encoded by Kalax.0056s0114, Kalax.0009s0159, Kalax.1538s0001, Kalax.0442s0003, Kalax.1080s0002
[phosphatidylcholine biosynthesis II]
18. S-adenosyl-L-methionine + O-phosphoethanolamine => H+ + S-adenosyl-L-homocysteine + N-methylethanolamine phosphate (EC 2.1.1.103; 2.1.1.103-RXN)
   enzyme: phosphoethanolamine N-methyltransferase, encoded by Kalax.1283s0006, Kalax.0002s0174, Kalax.0144s0017, Kalax.0823s0002, Kalax.0725s0015, Kalax.0725s0016, Kalax.0278s0008, Kalax.0945s0007, Kalax.0343s0020, Kalax.1339s0001, Kalax.0055s0049, Kalax.0211s0030, Kalax.0048s0095, Kalax.0598s0024, Kalax.0659s0001
19. S-adenosyl-L-methionine + N-methylethanolamine phosphate => H+ + N-dimethylethanolamine phosphate + S-adenosyl-L-homocysteine (EC 2.1.1.103; RXN-5642)
   no enzyme is linked to this step in the database
20. S-adenosyl-L-methionine + N-dimethylethanolamine phosphate => H+ + phosphocholine + S-adenosyl-L-homocysteine (EC 2.1.1.103; RXN-5643)
   no enzyme is linked to this step in the database
[phosphatidylcholine biosynthesis III]
21. H+ + N-methylethanolamine phosphate + CTP => CDP-N-methylethanolamine + diphosphate (EC 2.7.7.57; 2.7.7.57-RXN)
   no enzyme is linked to this step in the database
   follows step 18
22. CDP-N-methylethanolamine + a 1,2-diacyl-sn-glycerol => a phosphatidyl-N-methylethanolamine + CMP + H+ (EC 2.7.8; RXN4FS-1)
   no enzyme is linked to this step in the database
23. S-adenosyl-L-methionine + a phosphatidyl-N-methylethanolamine => a phosphatidyl-N-dimethylethanolamine + H+ + S-adenosyl-L-homocysteine (EC 2.1.1.71; 2.1.1.71-RXN)
   enzyme: phosphatidyl-N-methylethanolamine N-methyltransferase, encoded by Kalax.0426s0012, Kalax.0023s0057
24. S-adenosyl-L-methionine + a phosphatidyl-N-dimethylethanolamine => a phosphatidylcholine + S-adenosyl-L-homocysteine + H+ (EC 2.1.1.71; RXN4FS-2)
   no enzyme is linked to this step in the database
[phosphatidylcholine biosynthesis IV]
25. H+ + N-dimethylethanolamine phosphate + CTP => CDP-N-dimethylethanolamine + diphosphate (EC 2.7.7; RXN4FS-3)
   no enzyme is linked to this step in the database
   follows step 19
26. CDP-N-dimethylethanolamine + a 1,2-diacyl-sn-glycerol => a phosphatidyl-N-dimethylethanolamine + CMP + H+ (EC 2.7.8; RXN4FS-4)
   no enzyme is linked to this step in the database
27. a phosphatidylethanolamine + L-serine <=> a phosphatidylserine + ethanolamine (EC 2.7.8.29; RXN-1382)
   no enzyme is linked to this step in the database
28. a CDP-diacylglycerol + myo-inositol => a 1-phosphatidyl-1D-myo-inositol + CMP + H+ (EC 2.7.8.11; 2.7.8.11-RXN)
   enzyme: phosphatidylinositol synthase, encoded by Kalax.0873s0021, Kalax.0013s0114

Genes (116): Kalax.0080s0017, Kalax.0045s0155, Kalax.0665s0007, Kalax.0105s0089, Kalax.0105s0088, Kalax.0170s0006, Kalax.0486s0006, Kalax.1172s0007, Kalax.0118s0084, Kalax.0118s0085, Kalax.0456s0010, Kalax.1038s0007, Kalax.0771s0001, Kalax.0273s0049, Kalax.0009s0222, Kalax.0355s0034, Kalax.0945s0009, Kalax.0434s0009, Kalax.0211s0032, Kalax.0054s0044, Kalax.0606s0007, Kalax.0551s0015, Kalax.0011s0089, Kalax.0170s0004, Kalax.0210s0007, Kalax.0474s0012, Kalax.0600s0014, Kalax.0600s0015, Kalax.0600s0017, Kalax.0015s0130, Kalax.0210s0068, Kalax.0002s0186, Kalax.0170s0005, Kalax.2443s0001, Kalax.0313s0007, Kalax.0273s0033, Kalax.0204s0028, Kalax.0060s0009, Kalax.1041s0002, Kalax.0287s0006, Kalax.0165s0011, Kalax.0155s0031, Kalax.0606s0024, Kalax.0011s0155, Kalax.0751s0015, Kalax.0209s0027, Kalax.0017s0190, Kalax.0234s0048, Kalax.0261s0015, Kalax.1302s0005, Kalax.0570s0007, Kalax.0060s0027, Kalax.0016s0112, Kalax.0179s0082, Kalax.0066s0025, Kalax.0187s0031, Kalax.1537s0005, Kalax.0474s0017, Kalax.0738s0012, Kalax.0131s0039, Kalax.0183s0025, Kalax.0741s0009, Kalax.0456s0008, Kalax.0551s0017, Kalax.0045s0127, Kalax.0830s0005, Kalax.0435s0032, Kalax.0032s0146, Kalax.0468s0006, Kalax.0334s0032, Kalax.0394s0005, Kalax.1275s0001, Kalax.0508s0015, Kalax.0210s0046, Kalax.0845s0006, Kalax.0210s0040, Kalax.0272s0011, Kalax.0449s0002, Kalax.1226s0003, Kalax.1088s0006, Kalax.0288s0004, Kalax.0009s0159, Kalax.0442s0003, Kalax.0089s0073, Kalax.0051s0049, Kalax.0499s0019, Kalax.0037s0135, Kalax.0006s0247, Kalax.0414s0026, Kalax.0769s0007, Kalax.0184s0006, Kalax.0021s0019, Kalax.0436s0010, Kalax.0031s0041, Kalax.0056s0114, Kalax.1538s0001, Kalax.1080s0002, Kalax.1283s0006, Kalax.0002s0174, Kalax.0144s0017, Kalax.0823s0002, Kalax.0725s0015, Kalax.0725s0016, Kalax.0278s0008, Kalax.0945s0007, Kalax.0343s0020, Kalax.1339s0001, Kalax.0055s0049, Kalax.0211s0030, Kalax.0048s0095, Kalax.0598s0024, Kalax.0659s0001, Kalax.0426s0012, Kalax.0023s0057, Kalax.0873s0021, Kalax.0013s0114
